CTP biosynthesis via de novo pathway in Salimicrobium halophilum

Class: Pyrimidine metabolism. Proteins placed by automatic annotation (unreviewed entries).

Sub-pathway: UDP from UMP (UMPK route)
Step 1 of 1: UMP kinase (EC 2.7.4.22). Genes: pyrH (SAMN04490247_0475, A0A1G8Q930)
  UMP + ATP = UDP + ADP [RHEA:24400]

Sub-pathway: CTP from UDP
Step 2 of 2: CTP synthase (glutamine hydrolyzing) (EC 6.3.4.2). Genes: pyrG (SAMN04490247_3103, A0A1G8WCP2)
  UTP + L-glutamine + ATP + H2O = CTP + L-glutamate + ADP + phosphate + 2 H(+) [RHEA:26426]
  L-glutamine + H2O = L-glutamate + NH4(+) [RHEA:15889]
  UTP + NH4(+) + ATP = CTP + ADP + phosphate + 2 H(+) [RHEA:16597]
